A KEGG organism pathway
Organism: Glossina fuscipes (tsetse fly) (Eukaryotes > Animals > Insects > Diptera)
Derived from the reference map by orthology, which does not show that the pathway is active here.

Interactions and regulation (reference wiring, genes placed by orthology)
* Key: -> activation, -| inhibition, => induced expression, =| repressed expression, --- binding, -+- dissociation, ..> indirect effect, -/- lost interaction, ... state change.
* rad50 --- mre11

Genes
* mtSSB (119638700): single-stranded DNA-binding protein, mitochondrial [K03111]
* rad50 (119645336): DNA repair protein RAD50 [K10866; EC 3.6.-.-]
* mre11 (119634705): double-strand break repair protein MRE11 [K10865]
* tefu (119640423): serine/threonine-protein kinase ATM [K04728; EC 2.7.11.1]
* mus101 (119643294): DNA topoisomerase 2-binding protein 1 [K10728]
* Sem1 (119634029): probable 26S proteasome complex subunit sem1 [K10881]
* RpA-70 (119634987): replication protein
* 119643496: deoxynucleotidyltransferase terminal-interacting protein 2-like [K07466]
* RPA2 (119634367): replication protein [K10739]
* RPA3 (119634128): uncharacterized protein LOC119634128 [K10740]
* spn-A (119640825): DNA repair protein RAD51 homolog 1 [K04482]
* 119642081: LOW QUALITY PROTEIN: DNA repair protein RAD51 homolog 1-like [K04482]
* 119639993: DNA repair protein RAD51 homolog 3 [K10870]
* Rad51D (119642183): DNA repair protein RAD51 homolog 4 [K10871]
* 119640094: DNA repair protein XRCC3 isoform X1 [K10880]
* okr (119633325): DNA repair and recombination protein RAD54-like [K10875; EC 5.6.2.-]
* PolD1 (119631855): DNA polymerase delta catalytic subunit [K02327; EC 2.7.7.7]
* PolD2 (119636559): DNA polymerase delta subunit 2 [K02328]
* PolD3 (119640193): uncharacterized protein DDB_G0286299 [K03504]
* Blm (119637888): LOW QUALITY PROTEIN: Bloom syndrome protein homolog [K10901; EC 5.6.2.4]
* Top3alpha (119635968): DNA topoisomerase 3-alpha isoform X1 [K03165; EC 5.6.2.1]
* Top3beta (119645114): DNA topoisomerase 3-beta [K03165; EC 5.6.2.1]
* mus81 (119645277): crossover junction endonuclease MUS81 [K08991; EC 3.1.22.-]
* mms4 (119636493): crossover junction endonuclease EME1 [K10882; EC 3.1.22.-]

This pathway is Homologous recombination - Glossina fuscipes (tsetse fly).
KEGG pathway gfs03440
Class: Genetic Information Processing > Replication and repair
